Tetrahydrofolylpolyglutamate biosynthesis in Thraustotheca clavata

Class: Cofactor biosynthesis. Proteins placed by automatic annotation (unreviewed entries).

Member: tetrahydrofolate synthase (EC 6.3.2.17). Genes: THRCLA_00768 (A0A1W0AA91)
  (6S)-5,6,7,8-tetrahydrofolyl-(gamma-L-Glu)(n) + L-glutamate + ATP = (6S)-5,6,7,8-tetrahydrofolyl-(gamma-L-Glu)(n+1) + ADP + phosphate + H(+) [RHEA:10580]
